Menaquinone biosynthesis in Parasutterella muris

Class: Quinol/quinone metabolism. Proteins placed by automatic annotation (unreviewed entries).

Sub-pathway: menaquinol from 1,4-dihydroxy-2-naphthoate
Step 1 of 2: 1,4-dihydroxy-2-naphthoate polyprenyltransferase (EC 2.5.1.74). Genes: menA (E5987_10835, A0A6L6YLE9)
  an all-trans-polyprenyl diphosphate + 1,4-dihydroxy-2-naphthoate + H(+) = a 2-demethylmenaquinol + CO2 + diphosphate [RHEA:26478]
Step 2 of 2: demethylmenaquinone methyltransferase (EC 2.1.1.163); 2-methoxy-6-polyprenyl-1,4-benzoquinol methylase (EC 2.1.1.201). Genes: ubiE (E5987_10190, A0A6L6YL87)
  a 2-demethylmenaquinol + S-adenosyl-L-methionine = a menaquinol + S-adenosyl-L-homocysteine + H(+) [RHEA:42640]
  a 2-methoxy-6-(all-trans-polyprenyl)benzene-1,4-diol + S-adenosyl-L-methionine = a 5-methoxy-2-methyl-3-(all-trans-polyprenyl)benzene-1,4-diol + S-adenosyl-L-homocysteine + H(+) [RHEA:28286]

Not placed at a step:
Member: o-succinylbenzoate synthase (EC 4.2.1.113). Genes: menC (E5987_07205, A0A6L6YH70)
  (1R,6R)-6-hydroxy-2-succinyl-cyclohexa-2,4-diene-1-carboxylate = 2-succinylbenzoate + H2O [RHEA:10196]
Member: isochorismate synthase (EC 5.4.4.2). Genes: menF (E5987_07190, A0A6L6YJU8)
  chorismate = isochorismate [RHEA:18985]
Member: 2-succinyl-5-enolpyruvyl-6-hydroxy-3-cyclohexene-1-carboxylic-acid synthase (EC 2.2.1.9). Genes: menD (E5987_07195, A0A6L6YHY8)
  isochorismate + 2-oxoglutarate + H(+) = 5-enolpyruvoyl-6-hydroxy-2-succinyl-cyclohex-3-ene-1-carboxylate + CO2 [RHEA:25593]
Member: 2-succinyl-6-hydroxy-2,4-cyclohexadiene-1-carboxylate synthase (EC 4.2.99.20). Genes: menH (E5987_07200, A0A6L6YH00)
  5-enolpyruvoyl-6-hydroxy-2-succinyl-cyclohex-3-ene-1-carboxylate = (1R,6R)-6-hydroxy-2-succinyl-cyclohexa-2,4-diene-1-carboxylate + pyruvate [RHEA:25597]
Member: 1,4-dihydroxy-2-naphthoyl-CoA synthase (EC 4.1.3.36). Genes: menB (E5987_11490, A0A6L6YJH5)
  2-succinylbenzoyl-CoA + H(+) = 1,4-dihydroxy-2-naphthoyl-CoA + H2O [RHEA:26562]
